# Oxidative phosphorylation - Thiomicrospira cyclica
KEGG pathway tcy00190
Organism: Thiomicrospira cyclica (Prokaryotes > Bacteria > other Gammaproteobacteria > Thiomicrospira)
The steps and any description are KEGG's general ones. This genome's genes are matched to them by orthology.
Class: Metabolism > Energy metabolism

## Reactions
  Ubiquinone + NADH + H+ => Ubiquinol + NAD+. Ubiquinone + NADH + H+ + 4 H+ <=> Ubiquinol + NAD+ + 4 H+ (R11945, EC 7.1.1.2). Catalysed by NADH-quinone oxidoreductase subunit A: Thicy_0637; NADH-quinone oxidoreductase subunit B: Thicy_0638; NADH-quinone oxidoreductase subunit C: Thicy_0639.

## Modules complete in this genome
  NADH:quinone oxidoreductase, prokaryotes (M00144)
  Succinate dehydrogenase, prokaryotes (M00149)
  Cytochrome bc1 complex respiratory unit (M00151)
  F-type ATPase, prokaryotes and chloroplasts (M00157)
